7-cyano-7-deazaguanine biosynthesis in Acinetobacter tianfuensis

Class: Purine metabolism. Proteins placed by automatic annotation (unreviewed entries).

Member: 6-carboxytetrahydropterin synthase (EC 4.1.2.50). Genes: D7V32_04400 (A0A3A8EDL6)
  7,8-dihydroneopterin 3'-triphosphate + H2O = 6-carboxy-5,6,7,8-tetrahydropterin + triphosphate + acetaldehyde + 2 H(+) [RHEA:27966]
Member: 7-carboxy-7-deazaguanine synthase (EC 4.3.99.3). Genes: queE (D7V32_15720, A0A3A8EK56)
  6-carboxy-5,6,7,8-tetrahydropterin + H(+) = 7-carboxy-7-carbaguanine + NH4(+) [RHEA:27974]
Member: 7-cyano-7-deazaguanine synthase (EC 6.3.4.20). Genes: queC (D7V32_15725, A0A3A8E269)
  7-carboxy-7-carbaguanine + NH4(+) + 2 ATP = 7-cyano-7-carbaguanine + 2 AMP + 2 diphosphate + 2 H(+) [RHEA:27982]
